Organism: Triticum aestivum
Source: MapMan bin assignment (PLAZA 5.0)

Genes assigned to this bin (6):
LOC123103608, LOC123111825, LOC123121383, LOC123149724, LOC123157464, LOC123165098

MapMan bin: RNA processing > pre-mRNA splicing > U2-type-intron-specific major spliceosome > U5 small nuclear ribonucleoprotein particle (snRNP) > protein factor (PRPF8/SUS2)
Identifier: 16.2.1.4.4
Parent bin: RNA processing > pre-mRNA splicing > U2-type-intron-specific major spliceosome > U5 small nuclear ribonucleoprotein particle (snRNP)
